One subsystem of AGORA2 Micrococcus luteus RIT304, a genome-scale metabolic model of Micrococcus luteus RIT304, version 2.01: 10 reactions and 1 gene.
Reactions are grouped by the subsystem they have in other AGORA2 strains.

reaction | equation | compartment | EC | gene rule | PMID
Cobinamide adenyltransferase | ATP + Cobinamide + H+ ⇌ Adenosyl cobinamide + triphosphate(5-) | cytoplasm | 2.5.1.17 | - | -
Adenosyl cobinamide kinase (GTP) | Adenosyl cobinamide + GTP → Adenosyl cobinamide phosphate + GDP + H+ | cytoplasm | 2.7.1.156 | - | -
Adenosyl cobinamide phosphate guanyltransferase | Adenosyl cobinamide phosphate + GTP + H+ → Adenosine-GDP-cobinamide + Diphosphate | cytoplasm | 2.7.1.156 | - | -
Adenosylcobalamin 5-phosphate synthase | Adenosine-GDP-cobinamide + N1-(alpha-D-ribosyl)-5,6-dimethylbenzimidazole → Adenosylcobalamin + GMP + H+ | cytoplasm | 3.1.3.73 | - | -
Oxygen Independent coproporphyrinogen-III oxidase | 2 S-Adenosyl-L-methionine + Coproporphyrinogen III → 2 CO2 + 2 5-Deoxyadenosine + 2 L-methionine + Protoporphyrinogen IX | cytoplasm | 1.3.99.22 | - | -
alpha-ribazole 5-phosphate phosphatase | N1-(5-Phospho-alpha-D-ribosyl)-5,6-dimethylbenzimidazole + H2O → phosphate + N1-(alpha-D-ribosyl)-5,6-dimethylbenzimidazole | cytoplasm | 3.1.3.- | - | -
S adenosyl L methionine uroporphyrinogen III C methyltransferase | S-Adenosyl-L-methionine + Uroporphyrinogen III ⇌ S-Adenosyl-L-homocysteine + H+ + Precorrin 1 | cytoplasm | - | Micrococcus_luteus_RIT304__.RAST.CDS.647 | -
S adenosyl L methionine precorrin 1 C methyltransferase | S-Adenosyl-L-methionine + Precorrin 1 ⇌ S-Adenosyl-L-homocysteine + dihydrosirohydrochlorin | cytoplasm | - | Micrococcus_luteus_RIT304__.RAST.CDS.647 | -
sirohydrochlorin dehydrogenase (NAD) | dihydrosirohydrochlorin + NAD+ → H+ + NADH + sirohydrochlorin | cytoplasm | 1.3.1.76, 2.1.1.107 | - | -
sirohydrochlorin ferrochelatase | Fe2+ + sirohydrochlorin → 3 H+ + Siroheme | cytoplasm | 2.1.1.107, 1.3.1.76, 4.99.1.4 | - | -

Subsystem: Vitamin B12 metabolism